One subsystem of phaeogem Schizocladia ischiensis, a genome-scale metabolic model of Schizocladia ischiensis: 3 reactions and 26 genes.

1. Isopentenyl-diphosphate delta3-delta2-isomerase
   3-methylbut-3-en-1-yl diphosphate ⇌ prenyl diphosphate  (cytosol)
   Genes: S_ischiensis_contig99_21184_1

2. Dimethylallyl-diphosphate:isopentenyl-diphosphate
   prenyl diphosphate + 3-methylbut-3-en-1-yl diphosphate → geranyl diphosphate + diphosphate  (cytosol)
   Genes: (S_ischiensis_contig38_11558_1) or (S_ischiensis_contig30_9773_1) or (S_ischiensis_contig21_6346_1) or (S_ischiensis_contig6_16357_1) or (S_ischiensis_contig3_9474_1) or (S_ischiensis_contig6_16596_1) or (S_ischiensis_contig4_12088_1) or (S_ischiensis_contig12_2699_1) or (S_ischiensis_contig2_5413_1) or (S_ischiensis_contig9_20764_1) or (S_ischiensis_contig99_21184_1) or (S_ischiensis_contig15_3739_1) or (S_ischiensis_contig9_20763_1) or (S_ischiensis_contig27_8376_1) or (S_ischiensis_contig1_152_1 and S_ischiensis_contig1_151_1) or (S_ischiensis_contig1_152_1) or (S_ischiensis_contig37_11266_1) or (S_ischiensis_contig9_20764_1 and S_ischiensis_contig9_20763_1) or (S_ischiensis_contig27_8377_1) or (S_ischiensis_contig49_13884_1) or (S_ischiensis_contig28_8457_1) or (S_ischiensis_contig31_10016_1) or (S_ischiensis_contig1_464_1) or (S_ischiensis_contig41_12486_1) or (S_ischiensis_contig44_13116_1) or (S_ischiensis_contig10_1513_1) or (S_ischiensis_contig68_17779_1)

3. Geranyl-diphosphate:isopentenyl-diphosphate geranyltrans-transferase
   geranyl diphosphate + 3-methylbut-3-en-1-yl diphosphate → (2E,6E)-farnesyl diphosphate + diphosphate  (cytosol)
   Genes: (S_ischiensis_contig38_11558_1) or (S_ischiensis_contig2_5413_1) or (S_ischiensis_contig12_2699_1) or (S_ischiensis_contig1_152_1 and S_ischiensis_contig1_151_1) or (S_ischiensis_contig1_152_1)

Genes: S_ischiensis_contig38_11558_1, S_ischiensis_contig2_5413_1, S_ischiensis_contig12_2699_1, S_ischiensis_contig1_152_1, S_ischiensis_contig1_151_1, S_ischiensis_contig30_9773_1, S_ischiensis_contig21_6346_1, S_ischiensis_contig6_16357_1, S_ischiensis_contig3_9474_1, S_ischiensis_contig6_16596_1, S_ischiensis_contig4_12088_1, S_ischiensis_contig9_20764_1, S_ischiensis_contig99_21184_1, S_ischiensis_contig15_3739_1, S_ischiensis_contig9_20763_1, S_ischiensis_contig27_8376_1, S_ischiensis_contig37_11266_1, S_ischiensis_contig27_8377_1, S_ischiensis_contig49_13884_1, S_ischiensis_contig28_8457_1, S_ischiensis_contig31_10016_1, S_ischiensis_contig1_464_1, S_ischiensis_contig41_12486_1, S_ischiensis_contig44_13116_1, S_ischiensis_contig10_1513_1, S_ischiensis_contig68_17779_1

Subsystem: all-trans-farnesol biosynthesis